A KEGG organism pathway
Organism: Gordonibacter pamelaeae (Prokaryotes > Bacteria > Actinomycetota > Gordonibacter)
Genes are placed on KEGG's reference pathway by orthology. The organism may not use every step.

## Reactions
  alpha-D-Glucose 6-phosphate <=> D-Fructose 6-phosphate (R13199, EC 5.3.1.9). Catalysed by glucose-6-phosphate isomerase: GPA_11670.
  D-Fructose 6-phosphate => D-Fructose 1,6-bisphosphate. ATP + D-Fructose 6-phosphate <=> ADP + D-Fructose 1,6-bisphosphate (R00756, EC 2.7.1.11). Catalysed by ATP-dependent phosphofructokinase / diphosphate-dependent phosphofructokinase: GPA_09350.
  D-Fructose 1,6-bisphosphate <=> Glycerone phosphate + D-Glyceraldehyde 3-phosphate (R01068, EC 4.1.2.13). Catalysed by fructose-bisphosphate aldolase, class II: GPA_30690.
  D-Glyceraldehyde 3-phosphate <=> 3-Phospho-D-glyceroyl phosphate. D-Glyceraldehyde 3-phosphate + Orthophosphate + NAD+ <=> 3-Phospho-D-glyceroyl phosphate + NADH + H+ (R01061, EC 1.2.1.12). Catalysed by glyceraldehyde 3-phosphate dehydrogenase (phosphorylating): GPA_05070.
  2-Phospho-D-glycerate <=> Phosphoenolpyruvate. 2-Phospho-D-glycerate <=> Phosphoenolpyruvate + H2O (R00658, EC 4.2.1.11). Catalysed by enolase 1/2/3: GPA_16250.
  D-Fructose 1,6-bisphosphate => D-Fructose 6-phosphate. D-Fructose 1,6-bisphosphate + H2O <=> D-Fructose 6-phosphate + Orthophosphate (R00762, EC 3.1.3.11). Catalysed by fructose-1,6-bisphosphatase III: GPA_30600.
  Pyruvate <=> Acetyl-CoA. 2 Reduced ferredoxin + Acetyl-CoA + CO2 + 2 H+ <=> 2 Oxidized ferredoxin + Pyruvate + CoA (R01196, EC 1.2.7.1, 1.2.7.11). Catalysed by pyruvate ferredoxin oxidoreductase alpha subunit: GPA_10320; pyruvate ferredoxin oxidoreductase beta subunit: GPA_10310; pyruvate ferredoxin oxidoreductase gamma subunit: GPA_10330; 2-oxoglutarate/2-oxoacid ferredoxin oxidoreductase subunit beta: GPA_28800; pyruvate-ferredoxin/flavodoxin oxidoreductase: GPA_21630.
  alpha-D-Glucose 6-phosphate <=> beta-D-Glucose 6-phosphate (R02739, EC 5.3.1.9). Catalysed by glucose-6-phosphate isomerase: GPA_11670.
  alpha-D-Glucose 6-phosphate <=> beta-D-Fructose 6-phosphate (R02740, EC 5.3.1.9). Catalysed by glucose-6-phosphate isomerase: GPA_11670.
  D-Fructose 6-phosphate <=> D-Fructose 1,6-bisphosphate. Diphosphate + D-Fructose 6-phosphate <=> Orthophosphate + D-Fructose 1,6-bisphosphate (R00764, EC 2.7.1.90). Catalysed by ATP-dependent phosphofructokinase / diphosphate-dependent phosphofructokinase: GPA_09350.
  Pyruvate <=> Phosphoenolpyruvate. ATP + Pyruvate + Orthophosphate <=> AMP + Phosphoenolpyruvate + Diphosphate (R00206, EC 2.7.9.1). Catalysed by pyruvate, orthophosphate dikinase: GPA_05820.
  Acetaldehyde <=> Acetate. Acetaldehyde + NAD+ + H2O <=> Acetate + NADH + H+ (R00710, EC 1.2.1.3). Catalysed by aldehyde dehydrogenase (NAD+): GPA_02080, GPA_08070.
  (S)-Lactate <=> Pyruvate. (S)-Lactate + NAD+ <=> Pyruvate + NADH + H+ (R00703, EC 1.1.1.27). Catalysed by L-lactate dehydrogenase: GPA_06890.

## Compounds on the reference map, across all species
Pyruvate; Acetyl-CoA; D-Glucose; Acetate; Oxaloacetate; Thiamin diphosphate; Phosphoenolpyruvate; Acetaldehyde; D-Fructose 6-phosphate; D-Glucose 1-phosphate; Glycerone phosphate; D-Glyceraldehyde 3-phosphate; (S)-Lactate; 3-Phospho-D-glycerate; beta-D-Glucose; 3-Phospho-D-glyceroyl phosphate; alpha-D-Glucose; D-Fructose 1,6-bisphosphate; Ethanol; 2-Phospho-D-glycerate; alpha-D-Glucose 6-phosphate; 2,3-Bisphospho-D-glycerate; beta-D-Glucose 6-phosphate; Salicin; 2-(alpha-Hydroxyethyl)thiamine diphosphate; Arbutin; Arbutin 6-phosphate; Salicin 6-phosphate; Enzyme N6-(lipoyl)lysine; Enzyme N6-(dihydrolipoyl)lysine; [Dihydrolipoyllysine-residue acetyltransferase] S-acetyldihydrolipoyllysine

This pathway is Glycolysis / Gluconeogenesis - Gordonibacter pamelaeae.
KEGG pathway gpa00010
Class: Metabolism > Carbohydrate metabolism

Glycolysis is the process of converting glucose into pyruvate and generating small amounts of ATP (energy) and NADH (reducing power). It is a central pathway that produces important precursor metabolites: six-carbon compounds of glucose-6P and fructose-6P and three-carbon compounds of glycerone-P, glyceraldehyde-3P, glycerate-3P, phosphoenolpyruvate, and pyruvate. Acetyl-CoA, another important precursor metabolite, is produced by oxidative decarboxylation of pyruvate. When the enzyme genes of this pathway are examined in completely sequenced genomes, the reaction steps of three-carbon compounds from glycerone-P to pyruvate form a conserved core module, which is found in almost all organisms and which sometimes contains operon structures in bacterial genomes. Gluconeogenesis is a synthesis pathway of glucose from noncarbohydrate precursors. It is essentially a reversal of glycolysis with minor variations of alternative paths.

## Modules complete in this genome
  Pyruvate oxidation, pyruvate => acetyl-CoA (M00307)

## Related pathways
  Citrate cycle (TCA cycle); Pentose phosphate pathway; Starch and sucrose metabolism; Pyruvate metabolism; Propanoate metabolism; Carbon fixation by Calvin cycle
